A KEGG organism pathway
Organism: Methanobrevibacter sp. YE315 (Prokaryotes > Archaea > Methanobacteriota > Methanobrevibacter)
Projected from a reference pathway through KEGG orthologs, so not all of it need apply to this organism.

Reactions:
Acetyl-CoA <=> Acetoacetyl-CoA. 2 Acetyl-CoA <=> CoA + Acetoacetyl-CoA (R00238, EC 2.3.1.9). Catalysed by acetyl-CoA C-acetyltransferase: TL18_06755.
Acetoacetyl-CoA + Acetyl-CoA => (S)-3-Hydroxy-3-methylglutaryl-CoA. (S)-3-Hydroxy-3-methylglutaryl-CoA + CoA <=> Acetyl-CoA + H2O + Acetoacetyl-CoA (R01978, EC 2.3.3.10). Catalysed by hydroxymethylglutaryl-CoA synthase: TL18_06760.
Acetone <=> Propan-2-ol. Acetone + NADPH + H+ <=> Propan-2-ol + NADP+ (R01550, EC 1.1.1.80). Catalysed by isopropanol dehydrogenase (NADP+): TL18_09010, TL18_05405, TL18_05580.
Pyruvate => (S)-2-Acetolactate. (S)-2-Acetolactate + CO2 <=> 2 Pyruvate (R00226, EC 2.2.1.6). Catalysed by acetolactate synthase I/II/III large subunit: TL18_01240, TL18_10420; acetolactate synthase I/III small subunit: TL18_10415.
Pyruvate => Acetyl-CoA. 2 Reduced ferredoxin + Acetyl-CoA + CO2 + 2 H+ <=> 2 Oxidized ferredoxin + Pyruvate + CoA (R01196, EC 1.2.7.1, 1.2.7.11). Catalysed by pyruvate ferredoxin oxidoreductase alpha subunit: porA (TL18_02110); pyruvate ferredoxin oxidoreductase beta subunit: TL18_02105; pyruvate ferredoxin oxidoreductase delta subunit: TL18_02115; pyruvate ferredoxin oxidoreductase gamma subunit: TL18_02120; 2-oxoglutarate/2-oxoacid ferredoxin oxidoreductase subunit alpha: TL18_08825; 2-oxoglutarate/2-oxoacid ferredoxin oxidoreductase subunit beta: TL18_08820.
(S)-3-Hydroxybutanoyl-CoA <=> Acetoacetyl-CoA. (S)-3-Hydroxybutanoyl-CoA + NAD+ <=> Acetoacetyl-CoA + NADH + H+ (R01975, EC 1.1.1.35). Catalysed by 3-hydroxyacyl-CoA dehydrogenase: TL18_07665.
(S)-3-Hydroxybutanoyl-CoA <=> Acetoacetyl-CoA. (S)-3-Hydroxybutanoyl-CoA + NADP+ <=> Acetoacetyl-CoA + NADPH + H+ (R01976, EC 1.1.1.157). Catalysed by 3-hydroxybutyryl-CoA dehydrogenase: TL18_07665.

This pathway is Butanoate metabolism - Methanobrevibacter sp. YE315.
KEGG pathway meye00650
Class: Metabolism > Carbohydrate metabolism
